Glutamine biosynthesis I

Organism: Prunus persica
Source: Plant Reactome R-PPE-1119293; GO: L-glutamine biosynthetic process (GO:1901704)

Inferred computationally, by protein orthology, from the curated rice pathway; names of forms and residue numbers follow that pathway's proteins.

Part of: Amino acid biosynthesis

Steps (the source gives no order):

Step 1: Formation of L-Gln from L-Glu in cytosol
Inputs: NH3 + ATP + L-Glu
Outputs: ADP + L-Gln + Pi
Takes place in: cytosol
Catalysed by: glutamate-ammonia ligase, glutamine synthetase activity (EC 6.3.1.2)
Where:
  L-Glu = L-glutamate(1-)
  L-Gln = L-glutamine zwitterion
  glutamate-ammonia ligase = any of LOC18782751, Homologues of glutamate-ammonia ligase
  Homologues of glutamate-ammonia ligase = any of LOC18776656, LOC18789212
Leads on, in another pathway, to: L-glutamine+2-oxaloglutarate+ 2 reduced ferredoxins->2 L-glutamate+2 oxidized ferredoxins (in Glutamate biosynthesis V); glutamate synthesis (NADH dependent) plastidic (in Glutamate biosynthesis IV)

Step 2: Formation of L-Gln from L-Glu in plastid
Inputs: ATP + L-Glu + NH3
Outputs: ADP + L-Gln + Pi
Takes place in: plastid stroma
Catalysed by: LOC18790849, glutamine synthetase activity (EC 6.3.1.2)
Leads on, in another pathway, to: Conversion of L-Gln to L-Glu catalyzed by NADH-GOGAT (in Ammonia assimilation cycle); Conversion of L-Gln to L-Glu catalyzed by Fd-GOGAT (in Ammonia assimilation cycle)

Members (4): LOC18776656, LOC18782751, LOC18789212, LOC18790849